# Sulfur relay system - Sphingobacterium sp. DR205
KEGG pathway spdr04122
Organism: Sphingobacterium sp. DR205 (Prokaryotes > Bacteria > Bacteroidota > Sphingobacterium)
Projected from a reference pathway through KEGG orthologs, so not all of it need apply to this organism.
Class: Genetic Information Processing > Folding, sorting and degradation

## Interactions and regulation (reference wiring, genes placed by orthology)
  Key: -> activation, -| inhibition, => induced expression, =| repressed expression, --- binding, -+- dissociation, ..> indirect effect, -/- lost interaction, ... state change.
  G6053_07430 [iscS]/G6053_09305 [iscS]/G6053_23930 [iscS] -> G6053_24035 [TST]
  G6053_07450 [moaD] --- G6053_11100 [moeB]/G6053_20580 [moeB]/G6053_07445 [moeZR]
  G6053_07450 [moaD] -> G6053_07440 [MOCS2B]
  G6053_07430 [iscS]/G6053_09305 [iscS]/G6053_23930 [iscS] -> G6053_11100 [moeB]/G6053_20580 [moeB]/G6053_07445 [moeZR]

## Genes
  G6053_07430: cysteine desulfurase [K04487; EC 2.8.1.7]
  G6053_09305: cysteine desulfurase [K04487; EC 2.8.1.7]
  G6053_23930: cysteine desulfurase [K04487; EC 2.8.1.7]
  G6053_24035: sulfurtransferase [K01011; EC 2.8.1.1, 2.8.1.2]
  mnmA (G6053_06140): tRNA 2-thiouridine(34) synthase MnmA [K00566; EC 2.8.1.13]
  G6053_07440: molybdenum cofactor biosynthesis protein MoaE [K03635; EC 2.8.1.12]
  moaA (G6053_07465): GTP 3',8-cyclase MoaA [K03639; EC 4.1.99.22]
  G6053_07450: MoaD/ThiS family protein [K03636]
  G6053_11100: HesA/MoeB/ThiF family protein [K21029; EC 2.7.7.80]
  G6053_20580: ThiF family adenylyltransferase [K21029; EC 2.7.7.80]
  G6053_07445: hypothetical protein [K21147; EC 2.7.7.80, 2.7.7.-, 2.8.1.11, 2.8.1.-]
  G6053_07435: bifunctional molybdenum cofactor biosynthesis protein MoaC/MoaB [K03637; EC 4.6.1.17]
  thiS (G6053_11130): sulfur carrier protein ThiS [K03154]
